CSRNP3
Organism: Homo sapiens
Evidence: text mining, prediction, high-throughput screens or automatic expansion of pathway diagrams; not curated as such by hand
Identifier: Q8WYN3
Protein name: Cysteine/serine-rich nuclear protein 3

Text-mined or predicted regulation:
Transcription factors without a cited paper, each regulates transcription of CSRNP3: CTCF, HNF4A, TAL1, TFAP2C [PAZAR, DoRothEA confidence D]; GATA2 [JASPAR, PAZAR, DoRothEA confidence C]; MAFB, MEIS1, PDX1, POU4F2, SIX2, SOX11, SOX2 [ReMap, DoRothEA confidence D]; TWIST1 [HOCOMOCO, ReMap, DoRothEA confidence C]